Organism: Pandoraea faecigallinarum. Proteins placed by automatic annotation (unreviewed entries).

Sub-pathway: L-serine from 3-phospho-D-glycerate
Step 2 of 3: phosphoserine transaminase (EC 2.6.1.52). Genes: serC (AB870_17365, A0A0H3WY82)
  O-phospho-L-serine + 2-oxoglutarate = 3-phosphooxypyruvate + L-glutamate [RHEA:14329]
  4-(phosphooxy)-L-threonine + 2-oxoglutarate = (R)-3-hydroxy-2-oxo-4-phosphooxybutanoate + L-glutamate [RHEA:16573]
Step 3 of 3: phosphoserine phosphatase (EC 3.1.3.3). Genes: AB870_01195 (A0A0H3WMB9)
  O-phospho-L-serine + H2O = L-serine + phosphate [RHEA:21208]
  O-phospho-D-serine + H2O = D-serine + phosphate [RHEA:24873]

Pathway: L-serine biosynthesis (amino-acid biosynthesis) in Pandoraea faecigallinarum.
